Pathway: Inositol phosphate metabolism - Gemmobacter fulvus
KEGG pathway gfu00562
Organism: Gemmobacter fulvus (Prokaryotes > Bacteria > Alphaproteobacteria > Gemmobacter)
Projected from a reference pathway through KEGG orthologs, so not all of it need apply to this organism.
Class: Metabolism > Carbohydrate metabolism

## Reactions
* 1D-myo-Inositol 3-phosphate => myo-Inositol. 1D-myo-Inositol 3-phosphate + H2O <=> myo-Inositol + Orthophosphate (R01187, EC 3.1.3.25). Catalysed by myo-inositol-1(or 4)-monophosphatase: KM031_11300, KM031_14770.
* Inositol 1-phosphate => myo-Inositol. Inositol 1-phosphate + H2O <=> myo-Inositol + Orthophosphate (R01185, EC 3.1.3.25). Catalysed by myo-inositol-1(or 4)-monophosphatase: KM031_11300, KM031_14770.
* myo-Inositol <=> 2,4,6/3,5-Pentahydroxycyclohexanone. myo-Inositol + NAD+ <=> 2,4,6/3,5-Pentahydroxycyclohexanone + NADH + H+ (R01183, EC 1.1.1.18). Catalysed by myo-inositol 2-dehydrogenase / D-chiro-inositol 1-dehydrogenase: iolG (KM031_12960), iolG (KM031_20115).
* 2,4,6/3,5-Pentahydroxycyclohexanone <=> 3D-3,5/4-Trihydroxycyclohexane-1,2-dione. 2,4,6/3,5-Pentahydroxycyclohexanone <=> 3D-3,5/4-Trihydroxycyclohexane-1,2-dione + H2O (R02782, EC 4.2.1.44). Catalysed by inosose dehydratase: iolE (KM031_00085).
* 3D-3,5/4-Trihydroxycyclohexane-1,2-dione => 5-Deoxy-D-glucuronate. 3D-3,5/4-Trihydroxycyclohexane-1,2-dione + H2O <=> 5-Deoxy-D-glucuronate (R08603, EC 3.7.1.22). Catalysed by 3D-(3,5/4)-trihydroxycyclohexane-1,2-dione acylhydrolase (decyclizing): iolD (KM031_00080).
* 5-Deoxy-D-glucuronate <=> 2-Deoxy-5-keto-D-gluconic acid (R08503, EC 5.3.1.30). Catalysed by 5-deoxy-glucuronate isomerase: iolB (KM031_00090).
* 2-Deoxy-5-keto-D-gluconic acid => 2-Deoxy-5-keto-D-gluconic acid 6-phosphate. 2-Deoxy-5-keto-D-gluconic acid + ATP <=> 2-Deoxy-5-keto-D-gluconic acid 6-phosphate + ADP (R05661, EC 2.7.1.92). Catalysed by 5-dehydro-2-deoxygluconokinase: iolC (KM031_00075).
* 3-Oxopropanoate => Acetyl-CoA. 3-Oxopropanoate + CoA + NAD+ <=> Acetyl-CoA + CO2 + NADH + H+ (R00705, EC 1.2.1.18, 1.2.1.27). Catalysed by malonate-semialdehyde dehydrogenase (acetylating) / methylmalonate-semialdehyde dehydrogenase: KM031_01540.
* 3-Oxopropanoate => Acetyl-CoA. 3-Oxopropanoate + CoA + NADP+ <=> Acetyl-CoA + CO2 + NADPH + H+ (R00706, EC 1.2.1.18). Catalysed by malonate-semialdehyde dehydrogenase (acetylating) / methylmalonate-semialdehyde dehydrogenase: KM031_01540.
* Glycerone phosphate => D-Glyceraldehyde 3-phosphate. D-Glyceraldehyde 3-phosphate <=> Glycerone phosphate (R01015, EC 5.3.1.1). Catalysed by triosephosphate isomerase (TIM): tpiA (KM031_02390).
* myo-Inositol 4-phosphate => myo-Inositol. myo-Inositol 4-phosphate + H2O <=> myo-Inositol + Orthophosphate (R01186, EC 3.1.3.25). Catalysed by myo-inositol-1(or 4)-monophosphatase: KM031_11300, KM031_14770.
* 1D-chiro-Inositol <=> 1-Keto-D-chiro-inositol. 1D-chiro-Inositol + NAD+ <=> 1-Keto-D-chiro-inositol + NADH + H+ (R09951, EC 1.1.1.369). Catalysed by myo-inositol 2-dehydrogenase / D-chiro-inositol 1-dehydrogenase: iolG.
* 1-Keto-D-chiro-inositol <=> 2,4,6/3,5-Pentahydroxycyclohexanone (R09952, EC 5.3.99.11). Catalysed by 2-keto-myo-inositol isomerase: KM031_12935.
